Isoleucine, leucine, valine biosynthesis in Francisella tularensis sub tularensis SCHU S4

Genome GCF_000008985.1 (Gammaproteobacteria); 6 of 11 orthologous groups present.

- IlvB, Acetolactate synthase large subunit (COG0028; EC 2.2.1.6): FTT_RS03310 (WP_227644111.1, 438 aa), FTT_RS09835 (WP_230454244.1, 135 aa)
  2 pyruvate + H(+) = (2S)-2-acetolactate + CO2
- IlvH, Acetolactate synthase small subunit (COG0440; EC 2.2.1.6): FTT_RS03315 (WP_003015556.1, 105 aa)
  2 pyruvate + H(+) = (2S)-2-acetolactate + CO2
- IlvD, Dihydroxyacid dehydratase (COG0129; EC 4.2.1.9): FTT_RS03305 (WP_003020386.1, 551 aa)
  (2R)-2,3-dihydroxy-3-methylbutanoate = 3-methyl-2-oxobutanoate + H2O
- LeuA, Isopropylmalate synthase (COG0119; EC 2.3.3.13): FTT_RS01310 (WP_003021743.1, 457 aa)
  3-methyl-2-oxobutanoate + acetyl-CoA + H2O = (2S)-2-isopropylmalate + CoA + H(+)
- IlvE, Branched-chain amino acid aminotransferase (COG0115; EC 2.6.1.42): FTT_RS01305 (WP_003021745.1, 295 aa), FTT_RS04895 (WP_003020997.1, 587 aa)
  L-leucine + 2-oxoglutarate = 4-methyl-2-oxopentanoate + L-glutamate
- AspB, Alanine aminotransferase (COG0436; EC 2.6.1.2): FTT_RS04595 (WP_003020871.1, 396 aa), FTT_RS06060 (WP_003029497.1, 397 aa), FTT_RS07435 (WP_003022226.1, 376 aa)
  L-alanine + 2-oxoglutarate = pyruvate + L-glutamate
Not found in this genome: IlvA (COG1171), IlvC (COG0059), LeuC (COG0065), LeuD (COG0066), TyrB (COG1448)
